# Pentose phosphate pathway - Moschus berezovskii (Chinese forest musk deer)
KEGG pathway mbez00030
Organism: Moschus berezovskii (Chinese forest musk deer) (Eukaryotes > Animals > Mammals > Artiodactyla)
Genes are placed on KEGG's reference pathway by orthology. The organism may not use every step.
Class: Metabolism > Carbohydrate metabolism

The pentose phosphate pathway is a process of glucose turnover that produces NADPH as reducing equivalents and pentoses as essential parts of nucleotides. There are two different phases in the pathway. One is irreversible oxidative phase in which glucose-6P is converted to ribulose-5P by oxidative decarboxylation, and NADPH is generated. The other is reversible non-oxidative phase in which phosphorylated sugars are interconverted to generate xylulose-5P, ribulose-5P, and ribose-5P. Phosphoribosyl pyrophosphate (PRPP) formed from ribose-5P is an activated compound used in the biosynthesis of histidine and purine/pyrimidine nucleotides. This pathway map also shows the Entner-Doudoroff pathway where 6-P-gluconate is dehydrated and then cleaved into pyruvate and glyceraldehyde-3P.

## Pentose phosphate pathway (Pentose phosphate cycle) (module M00004, complete in this genome)
(1) beta-D-Glucose 6-phosphate => D-Glucono-1,5-lactone 6-phosphate. beta-D-Glucose 6-phosphate + NADP+ <=> D-Glucono-1,5-lactone 6-phosphate + NADPH + H+ (R02736, EC 1.1.1.363, 1.1.1.49). Catalysed by glucose-6-phosphate 1-dehydrogenase: G6PD (129564145); hexose-6-phosphate dehydrogenase: H6PD (129551501). Alternatively: beta-D-Glucose 6-phosphate + NAD+ <=> D-Glucono-1,5-lactone 6-phosphate + NADH + H+ (R10907, EC 1.1.1.363). Catalysed by glucose-6-phosphate 1-dehydrogenase: G6PD.
(2) D-Glucono-1,5-lactone 6-phosphate => 6-Phospho-D-gluconate. D-Glucono-1,5-lactone 6-phosphate + H2O <=> 6-Phospho-D-gluconate (R02035, EC 3.1.1.31). Catalysed by hexose-6-phosphate dehydrogenase: H6PD.
(3) 6-Phospho-D-gluconate => D-Ribulose 5-phosphate. 6-Phospho-D-gluconate + NADP+ <=> D-Ribulose 5-phosphate + CO2 + NADPH + H+ (R01528, EC 1.1.1.44). Catalysed by 6-phosphogluconate dehydrogenase: PGD (129551520). Alternatively: 6-Phospho-D-gluconate + NAD+ <=> D-Ribulose 5-phosphate + CO2 + NADH + H+ (R10221, EC 1.1.1.343). Catalysed by 6-phosphogluconate dehydrogenase: PGD.
(4) D-Ribulose 5-phosphate <=> D-Xylulose 5-phosphate (R01529, EC 5.1.3.1). Catalysed by ribulose-phosphate 3-epimerase: RPE (129538075).
(5) From the product of step 3: D-Ribulose 5-phosphate <=> D-Ribose 5-phosphate. D-Ribose 5-phosphate <=> D-Ribulose 5-phosphate (R01056, EC 5.3.1.6). Catalysed by ribose 5-phosphate isomerase A: RPIA (129540039).
(6) D-Ribose 5-phosphate + D-Xylulose 5-phosphate <=> Sedoheptulose 7-phosphate + D-Glyceraldehyde 3-phosphate. Sedoheptulose 7-phosphate + D-Glyceraldehyde 3-phosphate <=> D-Ribose 5-phosphate + D-Xylulose 5-phosphate (R01641, EC 2.2.1.1). Catalysed by transketolase: TKT (129547930), TKTL2 (129561971), TKTL1 (129564359).
(7) Sedoheptulose 7-phosphate + D-Glyceraldehyde 3-phosphate <=> D-Erythrose 4-phosphate + D-Fructose 6-phosphate (R08575, EC 2.2.1.2). Catalysed by transaldolase: TALDO1 (129548606).
(8) D-Erythrose 4-phosphate + D-Xylulose 5-phosphate <=> D-Fructose 6-phosphate + D-Glyceraldehyde 3-phosphate. D-Fructose 6-phosphate + D-Glyceraldehyde 3-phosphate <=> D-Erythrose 4-phosphate + D-Xylulose 5-phosphate (R01067, EC 2.2.1.1). Catalysed by transketolase: TKT, TKTL2, TKTL1.
(9) D-Fructose 6-phosphate <=> alpha-D-Glucose 6-phosphate. alpha-D-Glucose 6-phosphate <=> D-Fructose 6-phosphate (R13199, EC 5.3.1.9). Catalysed by glucose-6-phosphate isomerase: GPI (129546892).
(10) alpha-D-Glucose 6-phosphate <=> beta-D-Glucose 6-phosphate (R02739, EC 5.3.1.9). Catalysed by glucose-6-phosphate isomerase: GPI.

## Further reactions
  D-Fructose 6-phosphate => D-Fructose 1,6-bisphosphate. ATP + D-Fructose 6-phosphate <=> ADP + D-Fructose 1,6-bisphosphate (R00756, EC 2.7.1.11). Catalysed by 6-phosphofructokinase 1: PFKM (129537193), PFKL (129548422), PFKP (129559779).
  D-Fructose 1,6-bisphosphate <=> D-Glyceraldehyde 3-phosphate. D-Fructose 1,6-bisphosphate <=> Glycerone phosphate + D-Glyceraldehyde 3-phosphate (R01068, EC 4.1.2.13). Catalysed by fructose-bisphosphate aldolase, class I: ALDOC (129536842), ALDOA (129545504).
  D-Ribose 5-phosphate <=> 5-Phospho-alpha-D-ribose 1-diphosphate. ATP + D-Ribose 5-phosphate <=> AMP + 5-Phospho-alpha-D-ribose 1-diphosphate (R01049, EC 2.7.6.1). Catalysed by ribose-phosphate pyrophosphokinase: PRPS2 (129534798), PRPS1L1 (129552045), PRPS1 (129564439).
  D-Fructose 1,6-bisphosphate => D-Fructose 6-phosphate. D-Fructose 1,6-bisphosphate + H2O <=> D-Fructose 6-phosphate + Orthophosphate (R00762, EC 3.1.3.11). Catalysed by fructose-1,6-bisphosphatase I: FBP2 (129556984), FBP1 (129557381).
  alpha-D-Glucose 6-phosphate <=> beta-D-Fructose 6-phosphate (R02740, EC 5.3.1.9). Catalysed by glucose-6-phosphate isomerase: GPI.
  D-Gluconic acid => 6-Phospho-D-gluconate. ATP + D-Gluconic acid <=> ADP + 6-Phospho-D-gluconate (R01737, EC 2.7.1.12). Catalysed by gluconokinase: IDNK (129556968).
  D-Glycerate => 2-Phospho-D-glycerate. D-Glycerate + ATP <=> 2-Phospho-D-glycerate + ADP (R08572, EC 2.7.1.165). Catalysed by glycerate 2-kinase: GLYCTK (129547905).
  D-Glucono-1,5-lactone => D-Gluconic acid. D-Glucono-1,5-lactone + H2O <=> D-Gluconic acid (R01519, EC 3.1.1.17). Catalysed by gluconolactonase: RGN (129535229).
  D-Ribose <=> D-Ribose 5-phosphate. ATP + D-Ribose <=> ADP + D-Ribose 5-phosphate (R01051, EC 2.7.1.15). Catalysed by ribokinase: RBKS (129539029).
  alpha-D-Ribose 1-phosphate <=> D-Ribose 5-phosphate (R01057, EC 5.4.2.2, 5.4.2.7). Catalysed by phosphoglucomutase: PGM1 (129540668); phosphoglucomutase / phosphopentomutase: PGM2 (129561761).
  Sedoheptulose => Sedoheptulose 7-phosphate. ATP + Sedoheptulose <=> ADP + Sedoheptulose 7-phosphate (R01844, EC 2.7.1.14). Catalysed by sedoheptulokinase: SHPK (129541689).
  2-Deoxy-D-ribose 1-phosphate <=> 2-Deoxy-D-ribose 5-phosphate (R02749, EC 5.4.2.7). Catalysed by phosphoglucomutase / phosphopentomutase: PGM2.
  2-Deoxy-D-ribose 5-phosphate <=> D-Glyceraldehyde 3-phosphate. 2-Deoxy-D-ribose 5-phosphate <=> D-Glyceraldehyde 3-phosphate + Acetaldehyde (R01066, EC 4.1.2.4). Catalysed by deoxyribose-phosphate aldolase: DERA (129536187), 129556930.
  Deoxyribose <=> 2-Deoxy-D-ribose 5-phosphate. 2-Deoxy-D-ribose 5-phosphate + ADP <=> Deoxyribose + ATP (R02750, EC 2.7.1.15). Catalysed by ribokinase: RBKS.

## Modules complete in this genome
  Pentose phosphate pathway (Pentose phosphate cycle) (M00004)
  PRPP biosynthesis, ribose-5P => PRPP (M00005)
  Pentose phosphate pathway, oxidative phase, glucose-6P => ribulose-5P (M00006)
  Pentose phosphate pathway, non-oxidative phase, fructose-6P => ribose-5P (M00007)
